# Phenylalanine, tyrosine and tryptophan biosynthesis - Planococcus daihaiensis
KEGG pathway pdai00400
Organism: Planococcus daihaiensis (Prokaryotes > Bacteria > Bacilli > Planococcus)
Genes are placed on KEGG's reference pathway by orthology. The organism may not use every step.
Only part of this genome's gene assignments is listed here.
Class: Metabolism > Amino acid metabolism

[Reactions]
  Phenylpyruvate <=> L-Phenylalanine. L-Phenylalanine + 2-Oxoglutarate <=> Phenylpyruvate + L-Glutamate (R00694, EC 2.6.1.9). Catalysed by histidinol-phosphate aminotransferase: hisC (DHX103_09115).
  3-(4-Hydroxyphenyl)pyruvate <=> L-Tyrosine. L-Tyrosine + 2-Oxoglutarate <=> 3-(4-Hydroxyphenyl)pyruvate + L-Glutamate (R00734, EC 2.6.1.9). Catalysed by histidinol-phosphate aminotransferase: hisC.
